Pathway: Amino sugar and nucleotide sugar metabolism - Macrococcus brunensis
KEGG pathway mbru00520
Organism: Macrococcus brunensis (Prokaryotes > Bacteria > Bacilli > Macrococcus)
Derived from the reference map by orthology, which does not show that the pathway is active here.
Class: Metabolism > Glycan biosynthesis and metabolism

UDP-MurNAc biosynthesis, Fru-6P => UDP-MurNAc (module M00995, complete in this genome)
Step 1: D-Fructose 6-phosphate => D-Glucosamine 6-phosphate. L-Glutamine + D-Fructose 6-phosphate <=> L-Glutamate + D-Glucosamine 6-phosphate (R00768, EC 2.6.1.16). Catalysed by glutamine---fructose-6-phosphate transaminase (isomerizing): glmS (MGG13_02385).
Step 2: D-Glucosamine 6-phosphate <=> alpha-D-Glucosamine 1-phosphate. alpha-D-Glucosamine 1-phosphate <=> D-Glucosamine 6-phosphate (R02060, EC 5.4.2.10). Catalysed by phosphoglucosamine mutase: glmM (MGG13_02355).
Step 3: alpha-D-Glucosamine 1-phosphate => N-Acetyl-alpha-D-glucosamine 1-phosphate. Acetyl-CoA + alpha-D-Glucosamine 1-phosphate <=> CoA + N-Acetyl-alpha-D-glucosamine 1-phosphate (R05332, EC 2.3.1.157). Catalysed by bifunctional UDP-N-acetylglucosamine pyrophosphorylase / glucosamine-1-phosphate N-acetyltransferase: glmU (MGG13_10890).
Step 4: N-Acetyl-alpha-D-glucosamine 1-phosphate => UDP-N-acetyl-alpha-D-glucosamine. UTP + N-Acetyl-alpha-D-glucosamine 1-phosphate <=> Diphosphate + UDP-N-acetyl-alpha-D-glucosamine (R00416, EC 2.7.7.23). Catalysed by bifunctional UDP-N-acetylglucosamine pyrophosphorylase / glucosamine-1-phosphate N-acetyltransferase: glmU.
Step 5: UDP-N-acetyl-alpha-D-glucosamine => UDP-N-acetyl-3-(1-carboxyvinyl)-D-glucosamine. Phosphoenolpyruvate + UDP-N-acetyl-alpha-D-glucosamine <=> UDP-N-acetyl-3-(1-carboxyvinyl)-D-glucosamine + Orthophosphate (R00660, EC 2.5.1.7). Catalysed by UDP-N-acetylglucosamine 1-carboxyvinyltransferase: murA (MGG13_09890), MGG13_10015.
Step 6: UDP-N-acetyl-3-(1-carboxyvinyl)-D-glucosamine => UDP-N-acetylmuramate. UDP-N-acetylmuramate + NAD+ <=> UDP-N-acetyl-3-(1-carboxyvinyl)-D-glucosamine + NADH + H+ (R03191, EC 1.3.1.98). Catalysed by UDP-N-acetylmuramate dehydrogenase: MGG13_03140. Alternatively: UDP-N-acetylmuramate + NADP+ <=> UDP-N-acetyl-3-(1-carboxyvinyl)-D-glucosamine + NADPH + H+ (R03192, EC 1.3.1.98). Catalysed by UDP-N-acetylmuramate dehydrogenase: MGG13_03140.

UDP-Glc biosynthesis, Glc => UDP-Glc (module M00549, complete in this genome)
Step 1: alpha-D-Glucose => alpha-D-Glucose 6-phosphate. ATP + alpha-D-Glucose <=> ADP + alpha-D-Glucose 6-phosphate (R01786, EC 2.7.1.2). Catalysed by glucokinase: MGG13_06850.
Step 2: alpha-D-Glucose 6-phosphate <=> D-Glucose 1-phosphate. D-Glucose 1-phosphate <=> alpha-D-Glucose 6-phosphate (R00959, EC 5.4.2.2). Catalysed by phosphoglucomutase: MGG13_04685.
Step 3: D-Glucose 1-phosphate <=> UDP-glucose. UTP + D-Glucose 1-phosphate <=> Diphosphate + UDP-glucose (R00289, EC 2.7.7.9). Catalysed by UTP--glucose-1-phosphate uridylyltransferase: galU (MGG13_04040).

Further reactions
* D-Glucosamine 6-phosphate => D-Fructose 6-phosphate. D-Glucosamine 6-phosphate + H2O <=> D-Fructose 6-phosphate + Ammonia (R00765, EC 3.5.99.6). Catalysed by glucosamine-6-phosphate deaminase: MGG13_00930.
* UDP-N-acetyl-alpha-D-glucosamine <=> UDP-N-acetyl-D-mannosamine (R00420, EC 5.1.3.14). Catalysed by UDP-N-acetylglucosamine 2-epimerase (non-hydrolysing): wecB (MGG13_09945).
* N-Acetyl-D-glucosamine 6-phosphate => D-Glucosamine 6-phosphate. N-Acetyl-D-glucosamine 6-phosphate + H2O <=> D-Glucosamine 6-phosphate + Acetate (R02059, EC 3.5.1.25). Catalysed by N-acetylglucosamine-6-phosphate deacetylase: nagA (MGG13_05010).
* N-Acetyl-D-glucosamine => N-Acetyl-D-glucosamine 6-phosphate. Protein N(pi)-phospho-L-histidine + N-Acetyl-D-glucosamine <=> Protein histidine + N-Acetyl-D-glucosamine 6-phosphate (R05199, EC 2.7.1.193). Catalysed by sugar PTS system EIIA component: MGG13_06205; N-acetylglucosamine PTS system EIICBA or EIICB component: nagE (MGG13_05015).
* Chitobiose => N-Acetyl-D-glucosamine. Chitobiose + H2O <=> 2 N-Acetyl-D-glucosamine (R00022, EC 3.2.1.52). Catalysed by beta-N-acetylhexosaminidase: MGG13_07425.
* N-Acetylmuramate => N-Acetylmuramic acid 6-phosphate. N-Acetylmuramate + Protein N(pi)-phospho-L-histidine <=> N-Acetylmuramic acid 6-phosphate + Protein histidine (R08559, EC 2.7.1.192). Catalysed by sugar PTS system EIIA component: MGG13_06205.
* alpha-D-Glucose 6-phosphate <=> beta-D-Fructose 6-phosphate (R02740, EC 5.3.1.9). Catalysed by glucose-6-phosphate isomerase: MGG13_03690.
* alpha-D-Glucose 6-phosphate <=> D-Fructose 6-phosphate (R13199, EC 5.3.1.9). Catalysed by glucose-6-phosphate isomerase: MGG13_03690.
* D-Glucose 1-phosphate <=> ADP-glucose. ATP + D-Glucose 1-phosphate <=> Diphosphate + ADP-glucose (R00948, EC 2.7.7.27). Catalysed by glucose-1-phosphate adenylyltransferase: MGG13_04700, glgD (MGG13_04705).
* D-Glucose => alpha-D-Glucose 6-phosphate. Protein N(pi)-phospho-L-histidine + D-Glucose <=> Protein histidine + alpha-D-Glucose 6-phosphate (R02738, EC 2.7.1.199). Catalysed by sugar PTS system EIIA component: MGG13_06205; glucose PTS system EIICBA or EIICB component: ptsG (MGG13_06005).

Other genes on the map
* MGG13_03990: nucleotide sugar dehydrogenase [K02472; EC 1.1.1.336]

Modules complete in this genome
* UDP-Glc biosynthesis, Glc => UDP-Glc (M00549)
* UDP-GlcNAc biosynthesis, prokaryotes, Fru-6P => UDP-GlcNAc (M00909)
* UDP-MurNAc biosynthesis, Fru-6P => UDP-MurNAc (M00995)
